Beta-alanine biosynthesis in Callithrix jacchus

Class: Amino-acid biosynthesis. Proteins placed by automatic annotation (unreviewed entries).

Member: dihydropyrimidine dehydrogenase (NADP(+)) (EC 1.3.1.2). Genes: DPYD (F6QYG3)
  5,6-dihydrouracil + NADP(+) = uracil + NADPH + H(+) [RHEA:18093]
  5,6-dihydrothymine + NADP(+) = thymine + NADPH + H(+) [RHEA:58284]
Member: dihydropyrimidine dehydrogenase (NADP(+)) (EC 1.3.1.2). Genes: DPYD (A0A8I3W2L4)
  5,6-dihydrothymine + NADP(+) = thymine + NADPH + H(+) [RHEA:58284]
  5,6-dihydrouracil + NADP(+) = uracil + NADPH + H(+) [RHEA:18093]
